Sphingolipid metabolism in Meloidogyne hapla

Class: Lipid metabolism. Proteins placed by automatic annotation (unreviewed entries).

Other members. Genes: A0A1I8BC19, A0A1I8BFD0, A0A1I8BPV8
